Glycine biosynthesis in Ancylobacter tetraedralis

Class: Amino-acid biosynthesis. Proteins placed by automatic annotation (unreviewed entries).

Sub-pathway: glycine from L-serine
Step 1 of 1: glycine hydroxymethyltransferase (EC 2.1.2.1). Genes: glyA (FHS55_003594, A0A839ZDY4)
  (6R)-5,10-methylene-5,6,7,8-tetrahydrofolate + glycine + H2O = (6S)-5,6,7,8-tetrahydrofolate + L-serine [RHEA:15481]
